Gemmobacter-aquarius (paromita98/RECONSTRUCTION-OF-GENOME-SCALE-METABOLIC-MODEL): menaquinol-4 biosynthesis I
Organism: Paragemmobacter aquarius
3 reactions and 1 gene.

1. rxn04674, EC 2.1.1.163
   S-Adenosyl-L-methionine + Demethylphylloquinone → H+ + S-Adenosyl-homocysteine + Vitamin K1  (cytosol)
   Genes: NZ_CP028918_1_3691694_3690951

2. S-adenosylmethione:2-demthylmenaquinole methyltransferase (menaquinone 8), EC 2.1.1.163
   S-Adenosyl-L-methionine + 2-Demethylmenaquinol 8 → H+ + S-Adenosyl-homocysteine + Menaquinol 8  (cytosol)
   Genes: NZ_CP028918_1_3691694_3690951

3. RXN-9220, EC 2.1.1.163
   S-Adenosyl-L-methionine + 2-[(2E,6E,10E,14E,18E)-3,7,11,15,19,23-hexamethyltetracosa-2,6,10,14,18,22-hexaen-1-yl]naphthalene-1,4-diol → H+ + S-Adenosyl-homocysteine + Menaquinol6  (cytosol)
   Genes: NZ_CP028918_1_3691694_3690951